Fatty acid biosynthesis in Geobacillus genomosp. 3

Class: Lipid metabolism. Proteins placed by automatic annotation (unreviewed entries).

Member: beta-ketoacyl-[acyl-carrier-protein] synthase III (EC 2.3.1.180); branched-chain beta-ketoacyl-[acyl-carrier-protein] synthase (EC 2.3.1.300). Genes: fabH (M493_04120, S5ZAE8)
  malonyl-[ACP] + acetyl-CoA + H(+) = 3-oxobutanoyl-[ACP] + CO2 + CoA [RHEA:12080]
  2-methylpropanoyl-CoA + malonyl-[ACP] + H(+) = 4-methyl-3-oxopentanoyl-[ACP] + CO2 + CoA [RHEA:42268]
  3-methylbutanoyl-CoA + malonyl-[ACP] + H(+) = 5-methyl-3-oxohexanoyl-[ACP] + CO2 + CoA [RHEA:42272]
  (2S)-2-methylbutanoyl-CoA + malonyl-[ACP] + H(+) = (4S)-4-methyl-3-oxohexanoyl-[ACP] + CO2 + CoA [RHEA:42276]
Member: 3-oxoacyl-[acyl-carrier-protein] reductase (EC 1.1.1.100). Genes: M493_06045 (S5ZBJ8)
  a (3R)-hydroxyacyl-[ACP] + NADP(+) = a 3-oxoacyl-[ACP] + NADPH + H(+) [RHEA:17397]
Member: beta-ketoacyl-[acyl-carrier-protein] synthase I (EC 2.3.1.41); beta-ketoacyl-[acyl-carrier-protein] synthase II (EC 2.3.1.179). Genes: M493_04125 (S6A0G9)
  a fatty acyl-[ACP] + malonyl-[ACP] + H(+) = a 3-oxoacyl-[ACP] + holo-[ACP] + CO2 [RHEA:22836]
  (9Z)-hexadecenoyl-[ACP] + malonyl-[ACP] + H(+) = 3-oxo-(11Z)-octadecenoyl-[ACP] + holo-[ACP] + CO2 [RHEA:55040]
Other members. Genes: M493_12455 (S5ZQM0), acpP (M493_06050, S6A135)
